Organism: Sulfuricurvum kujiense DSM 16994. Proteins placed by automatic annotation (unreviewed entries).

Member: phosphatidylglycerol--prolipoprotein diacylglyceryl transferase (EC 2.5.1.145). Genes: lgt (Sulku_1991, E4U2G4)
  L-cysteinyl-[prolipoprotein] + a 1,2-diacyl-sn-glycero-3-phospho-(1'-sn-glycerol) = an S-1,2-diacyl-sn-glyceryl-L-cysteinyl-[prolipoprotein] + sn-glycerol 1-phosphate + H(+) [RHEA:56712]

Pathway: lipoprotein biosynthesis (diacylglyceryl transfer) (protein modification) in Sulfuricurvum kujiense DSM 16994.
